Transport, extracellular in Paenibacillus swuensis DY6
Subsystem of EMBL GEMs Paenibacillus swuensis DY6, a genome-scale metabolic model of Paenibacillus swuensis DY6. It holds 28 reactions and 17 genes.
The model file names no subsystems; reactions are grouped by the subsystem or pathway that their identifiers have in BiGG, VMH, KEGG or MetaCyc, so a group may be only a fragment of its pathway.

- 4-Aminobutanoate [extracellular space] + H+ [extracellular space] ⇌ 4-Aminobutanoate [cytosol] + H+ [cytosol]. 4 aminobutyrate reversible transport in via proton symport, encoded by WP_082882709.1.
- Acetaldehyde [extracellular space] ⇌ Acetaldehyde [cytosol]. Acetaldehyde reversible transport, spontaneous (no gene).
- L-Arginine [extracellular space] + H+ [extracellular space] → L-Arginine [cytosol] + H+ [cytosol]. L arganine reversible transport via proton symport, encoded by WP_068603935.1.
- Benzoate [extracellular space] ⇌ Benzoate [cytosol]. Benzoate transport (diffusion), spontaneous (no gene).
- 1,5-Diaminopentane [cytosol] + H+ [extracellular space] + L-Lysine [extracellular space] → H+ [cytosol] + L-Lysine [cytosol] + 1,5-Diaminopentane [extracellular space]. Lysine/Cadaverine antiporter, no gene assigned.
- Choline [extracellular space] + H+ [extracellular space] ⇌ Choline [cytosol] + H+ [cytosol]. Choline transport via proton symport, no gene assigned.
- CO2 [extracellular space] ⇌ CO2 [cytosol]. CO2 transporter via diffusion, spontaneous (no gene).
- Deoxycytidine [extracellular space] + H+ [extracellular space] → Deoxycytidine [cytosol] + H+ [cytosol]. Deoxycytidine transport in via proton symport, encoded by WP_068608630.1.
- ATP [cytosol] + H2O [cytosol] + Deoxyribose [extracellular space] → ADP [cytosol] + H+ [cytosol] + Phosphate [cytosol] + Deoxyribose [cytosol]. Deoxyribose transport via ABC system, no gene assigned.
- L-Fucose [extracellular space] + H+ [extracellular space] ⇌ L-Fucose [cytosol] + H+ [cytosol]. L-fucose transport via proton symport, no gene assigned.
- D-Glucose [extracellular space] + H+ [extracellular space] → D-Glucose [cytosol] + H+ [cytosol]. D-glucose transport in via proton symport, encoded by WP_082882370.1.
- Reduced glutathione [extracellular space] → Reduced glutathione [cytosol]. Glutathione transport, no gene assigned.
- Guanine [extracellular space] + H+ [extracellular space] → Guanine [cytosol] + H+ [cytosol]. Guanine reversible transport via proton symport, encoded by WP_068603976.1 or WP_082882720.1.
- H2O [extracellular space] ⇌ H2O [cytosol]. H2O transport via diffusion, spontaneous (no gene).
- Hydrogen sulfide [extracellular space] ⇌ Hydrogen sulfide [cytosol]. H2St, spontaneous (no gene).
- H+ [extracellular space] + Hypoxanthine [extracellular space] → H+ [cytosol] + Hypoxanthine [cytosol]. Hypoxanthine reversible transport via proton symport, encoded by WP_068603976.1 or WP_082882720.1.
- H+ [extracellular space] + Potassium [extracellular space] → H+ [cytosol] + Potassium [cytosol]. Potassium reversible transport  via proton symport, encoded by WP_068605635.1 or (WP_068605635.1 and WP_068605637.1).
- H+ [extracellular space] + L-Lactate [extracellular space] ⇌ H+ [cytosol] + L-Lactate [cytosol]. L lactate reversible transport via proton symport, encoded by WP_068606036.1.
- H+ [extracellular space] + L-Lysine [extracellular space] → H+ [cytosol] + L-Lysine [cytosol]. L lysine reversible transport via proton symport, encoded by WP_068606952.1.
- H+ [extracellular space] + D-Mannose [extracellular space] → H+ [cytosol] + D-Mannose [cytosol]. D mannose transport in via proton symport, encoded by WP_082882370.1.
- Sodium [cytosol] + H+ [extracellular space] → H+ [cytosol] + Sodium [extracellular space]. Sodium proton antiporter  HNA is 11, encoded by WP_068604799.1 or WP_068605634.1 or WP_068608696.1.
- Ammonium [extracellular space] ⇌ Ammonium [cytosol]. Ammonia reversible transport, encoded by WP_068609586.1 (can also be spontaneous).
- NMN [extracellular space] → NMN [cytosol]. NMN permease, no gene assigned.
- O2 [extracellular space] ⇌ O2 [cytosol]. O2 transport  diffusion, spontaneous (no gene).
- H+ [extracellular space] + (R)-Pantothenate [extracellular space] ⇌ H+ [cytosol] + (R)-Pantothenate [cytosol]. Pantothenate reversible transport via proton symport, encoded by WP_068604477.1.
- Sodium [extracellular space] + (R)-Pantothenate [extracellular space] ⇌ Sodium [cytosol] + (R)-Pantothenate [cytosol]. Pantothenate sodium symporter, encoded by WP_068603538.1.
- Spermidine [cytosol] + H+ [extracellular space] → H+ [cytosol] + Spermidine [extracellular space]. Spermidine transport out via proton antiport, encoded by WP_068603244.1.
- H+ [extracellular space] + Uridine [extracellular space] → H+ [cytosol] + Uridine [cytosol]. Uridine transport in via proton symport, encoded by WP_068608630.1.

Genes: WP_082882709.1, WP_068603935.1, WP_068608630.1, WP_082882370.1, WP_068603976.1, WP_082882720.1, WP_068605635.1, WP_068605637.1, WP_068606036.1, WP_068606952.1, WP_068604799.1, WP_068605634.1, WP_068608696.1, WP_068609586.1, WP_068604477.1, WP_068603538.1, WP_068603244.1